One subsystem of Hypericibacter-adhaerens (paromita98/RECONSTRUCTION-OF-GENOME-SCALE-METABOLIC-MODEL), a genome-scale metabolic model of Hypericibacter adhaerens: 27 reactions and 3 genes.

1. phosphate:oxaloacetate carboxy-lyase (adding phosphate;phosphoenolpyruvate-forming), EC 4.1.1.31
   H2O + CO2 + Phosphoenolpyruvate -> Phosphate + H+ + Oxaloacetate  (cytosol)

2. acetyl-CoA:oxaloacetate C-acetyltransferase (thioester-hydrolysing), EC 2.3.3.3, 2.3.3.16, 2.3.3.1, 4.1.3.7
   H2O + Acetyl-CoA + Oxaloacetate -> H+ + CoA + Citrate  (cytosol)

3. citrate hydroxymutase, EC 4.2.1.3, 4.2.1.4
   Citrate <-> Isocitrate  (cytosol)

4. Isocitrate:NADP+ oxidoreductase (decarboxylating), EC 1.1.1.42
   NADP + Isocitrate -> CO2 + 2-Oxoglutarate + NADPH  (cytosol)

5. Isocitrate:NADP+ oxidoreductase (decarboxylating), EC 1.1.1.42
   NADP + Isocitrate <-> H+ + NADPH + Oxalosuccinate  (cytosol)

6. oxalosuccinate carboxy-lyase (2-oxoglutarate-forming), EC 1.1.1.42
   H+ + Oxalosuccinate -> CO2 + 2-Oxoglutarate  (cytosol)

7. Isocitrate:NADP+ oxidoreductase, EC 1.1.1.42
   NADP + D-threo-Isocitric acid <-> H+ + NADPH + Oxalosuccinate  (cytosol)

8. Isocitrate:NADP+ oxidoreductase, EC 1.1.1.42
   NADP + D-erythro-Isocitric acid <-> H+ + NADPH + Oxalosuccinate  (cytosol)

9. isocitrate hydro-lyase (cis-aconitate-forming), EC 4.2.1.3, 4.2.1.4
   Isocitrate <-> H2O + cis-Aconitate  (cytosol)

10. citrate hydro-lyase (cis-aconitate-forming), EC 4.2.1.3, 4.2.1.4
   Citrate <-> H2O + cis-Aconitate  (cytosol)

11. isocitrate hydro-lyase (cis-aconitate-forming), EC 4.2.1.3, 4.2.1.4
   D-threo-Isocitric acid <-> H2O + cis-Aconitate  (cytosol)

12. isocitrate hydro-lyase (cis-aconitate-forming), EC 4.2.1.3, 4.2.1.4
   D-erythro-Isocitric acid <-> H2O + cis-Aconitate  (cytosol)

13. citrate hydroxymutase, EC 4.2.1.3, 4.2.1.4
   Citrate <-> D-threo-Isocitric acid  (cytosol)

14. Isocitrate:NADP+ oxidoreductase (decarboxylating), EC 1.1.1.42
   NADP + D-threo-Isocitric acid -> CO2 + 2-Oxoglutarate + NADPH  (cytosol)

15. citrate hydroxymutase, EC 4.2.1.3, 4.2.1.4
   Citrate <-> D-erythro-Isocitric acid  (cytosol)

16. Isocitrate:NADP+ oxidoreductase (decarboxylating), EC 1.1.1.42
   NADP + D-erythro-Isocitric acid -> CO2 + 2-Oxoglutarate + NADPH  (cytosol)

17. (S)-Malate:oxygen oxidoreductase, EC 1.1.5.4, 1.1.3.3
   O2 + L-Malate -> H2O2 + Oxaloacetate  (cytosol)

18. (S)-malate hydro-lyase (fumarate-forming), EC 4.2.1.2
   L-Malate <-> H2O + Fumarate  (cytosol)
   Genes: NZ_CP042582_1_1360981_1359605

19. fumarate reductase, EC 1.3.5.1
   Fumarate + Menaquinol 8 -> Succinate + Menaquinone 8  (cytosol)
   Genes: NZ_CP042582_1_5242369_5241689 or NZ_CP042582_1_5247734_5245953

20. fumarate reductase complex (i.e. FRD, involved in anaerobic respiration, repressed in aerobic respiration), EC 1.3.5.1
   Succinate + Ubiquinone-8 -> Fumarate + Ubiquinol-8  (cytosol)
   Genes: NZ_CP042582_1_5242369_5241689 or NZ_CP042582_1_5247734_5245953

21. fumarate reductase, EC 1.3.5.1
   Fumarate + 2-Demethylmenaquinol 8 -> Succinate + 2-Demethylmenaquinone 8  (cytosol)
   Genes: NZ_CP042582_1_5242369_5241689 or NZ_CP042582_1_5247734_5245953

22. Succinic dehydrogenase, EC 1.3.5.1
   Succinate + Ubiquinone-6 -> Fumarate + Ubiquinol-6  (cytosol)
   Genes: NZ_CP042582_1_5242369_5241689 or NZ_CP042582_1_5247734_5245953

23. succinate dehydrogenase (menaquinol 7:0 proton), EC 1.3.5.1
   Fumarate [cytosol] + mql7 [extracellular space] <-> Succinate [cytosol] + Menaquinone 7 [extracellular space]
   Genes: NZ_CP042582_1_5242369_5241689 or NZ_CP042582_1_5247734_5245953

24. succinate dehydrogenase (methylmenaquinol 7: 0proton), EC 1.3.5.1
   Fumarate [cytosol] + methymenaquinol 7 [extracellular space] -> Succinate [cytosol] + methylmenaquinone 7 [extracellular space]
   Genes: NZ_CP042582_1_5242369_5241689 or NZ_CP042582_1_5247734_5245953

25. Malate dehydrogenase (menaquinone 8 as acceptor), EC 1.1.5.4, 1.1.3.3
   L-Malate + Menaquinone 8 -> Oxaloacetate + Menaquinol 8  (cytosol)

26. FAD-dependent malate dehydrogenase, EC 1.1.5.4, 1.1.3.3
   L-Malate + Ubiquinone-8 -> Oxaloacetate + Ubiquinol-8  (cytosol)

27. MDH4, EC 1.1.5.4, 1.1.3.3
   L-Malate + Menaquinone6 -> Oxaloacetate + Menaquinol6  (cytosol)

Genes: NZ_CP042582_1_1360981_1359605, NZ_CP042582_1_5242369_5241689, NZ_CP042582_1_5247734_5245953

Subsystem: partial TCA cycle (obligate autotrophs)